Organism: Hartmannibacter diazotrophicus. Proteins placed by automatic annotation (unreviewed entries).

Other members. Genes: HDIA_4285 (A0A2C9DC38)

Pathway: methylamine degradation (one-carbon metabolism) in Hartmannibacter diazotrophicus.
